MapMan bin: Phytohormone action > cytokinin > biosynthesis > cytokinin phosphoribohydrolase
Species: Durio zibethinus
Database: MapMan bin assignment (PLAZA 5.0)
Identifier: 11.4.1.2
Parent bin: Phytohormone action > cytokinin > biosynthesis

Genes assigned to this bin (20):
- Duzib041G0159
- Duzib041G0493
- Duzib052G1018
- Duzib093G0895
- Duzib093G1160
- Duzib093G1234
- Duzib093G2034
- Duzib106G0142
- Duzib116G0513
- Duzib116G0762
- Duzib128G1175
- Duzib128G1508
- Duzib132G0133
- Duzib168G0933
- Duzib168G1337
- Duzib168G1486
- Duzib168G1749
- Duzib170G0777
- Duzib187G1489
- Duzib248G0709
